Regulon: ORUFI10G19670 targets
Species: Oryza rufipogon
Database: PlantRegMap
Method: promoter scan with the factor's binding motif, no further support

Genes with the motif in their promoter (824):
ORUFI05G19240, ORUFI10G13810, ORUFI04G31040, ORUFI01G18990, ORUFI09G14850, ORUFI12G09540, ORUFI10G16650, ORUFI03G22120, ORUFI09G22010, ORUFI07G12500, ORUFI06G02690, ORUFI03G34750, ORUFI01G26380, ORUFI09G10050, ORUFI01G26730, ORUFI04G31490, ORUFI06G24740, EPlORUG00000001083, ORUFI01G32630, ORUFI09G00130, ORUFI08G23340, ORUFI03G34430, ORUFI04G21310, ORUFI02G09620, ORUFI01G48050,
ORUFI04G06920, ORUFI03G14950, ORUFI06G07960, ORUFI12G11620, ORUFI12G02060, ORUFI05G19110, ORUFI10G08710, ORUFI05G23640, ORUFI11G08630, ORUFI09G18830, ORUFI04G00820, ORUFI01G06750, ORUFI08G20120, ORUFI01G31490, ORUFI02G17560, ORUFI06G07150, ORUFI05G05180, ORUFI09G02510, ORUFI04G20950, ORUFI02G05650, ORUFI02G37400, ORUFI06G27500, ORUFI04G02660, ORUFI02G25170, ORUFI06G27870,
ORUFI08G13840, ORUFI09G03560, ORUFI01G00580, ORUFI05G23710, ORUFI02G31620, EPlORUG00000000539, ORUFI06G11270, ORUFI07G17660, ORUFI07G21160, EPlORUG00000003099, ORUFI05G03660, ORUFI05G01030, ORUFI07G15200, ORUFI08G14060, ORUFI06G30230, ORUFI01G15070, ORUFI09G03640, ORUFI03G10910, ORUFI11G18280, ORUFI05G26950, ORUFI04G09080, ORUFI08G05310, ORUFI01G16960, EPlORUG00000002688, ORUFI03G05680,
ORUFI07G27230, ORUFI08G24260, ORUFI10G09730, ORUFI02G03140, ORUFI10G14500, ORUFI03G32330, ORUFI09G03020, ORUFI07G27550, ORUFI12G01620, ORUFI06G20690, ORUFI04G15960, ORUFI09G19760, ORUFI01G48750, ORUFI07G02550, ORUFI07G27430, ORUFI01G36200, ORUFI02G39640, ORUFI08G04900, ORUFI09G05690, ORUFI02G12420, ORUFI04G01980, ORUFI04G30440, ORUFI11G00990, ORUFI10G11610, ORUFI01G41700,
ORUFI12G16830, ORUFI05G15220, ORUFI01G04360, EPlORUG00000000742, ORUFI01G43210, ORUFI07G07700, ORUFI01G06540, ORUFI04G05260, ORUFI11G23730, ORUFI06G14260, ORUFI08G11980, ORUFI05G10730, ORUFI03G07480, ORUFI06G12140, ORUFI07G25770, ORUFI02G08470, ORUFI09G05160, ORUFI01G26450, ORUFI09G01090, ORUFI04G10480, ORUFI11G02560, ORUFI04G16000, ORUFI05G01800, ORUFI05G23670, ORUFI06G27050,
ORUFI04G07060, ORUFI12G19290, ORUFI12G06850, ORUFI06G11090, ORUFI01G41790, ORUFI05G24230, ORUFI04G13730, ORUFI07G00330, ORUFI03G31880, ORUFI11G23150, ORUFI03G07040, ORUFI02G11900, ORUFI10G00530, ORUFI04G31150, EPlORUG00000000304, ORUFI10G07860, ORUFI10G17150, ORUFI01G21200, ORUFI05G08850, ORUFI11G09360, ORUFI05G27430, ORUFI08G14530, ORUFI01G42860, ORUFI01G46110, ORUFI06G19980,
ORUFI01G09590, ORUFI04G09380, ORUFI03G24390, ORUFI02G05280, ORUFI01G08730, ORUFI03G35850, ORUFI05G02810, ORUFI01G14650, ORUFI03G41840, ORUFI07G10170, ORUFI06G06780, ORUFI09G14100, ORUFI02G32350, ORUFI11G11030, ORUFI04G04510, ORUFI05G07430, ORUFI06G03620, EPlORUG00000002774, ORUFI02G14390, ORUFI01G00870, ORUFI07G03600, ORUFI03G26660, ORUFI02G18270, ORUFI12G21660, ORUFI06G08480,
ORUFI10G16790, ORUFI09G20570, ORUFI02G08860, ORUFI10G07440, ORUFI09G16950, ORUFI03G34580, ORUFI07G00750, ORUFI03G33320, ORUFI03G41060, ORUFI08G12200, ORUFI09G02890, ORUFI02G23220, ORUFI02G08130, ORUFI04G02220, ORUFI03G09470, ORUFI01G08250, ORUFI02G11870, ORUFI03G13920, ORUFI05G10360, ORUFI10G18720, ORUFI01G47920, ORUFI06G14200, ORUFI05G21080, ORUFI04G11640, ORUFI03G09770,
ORUFI10G00480, ORUFI03G41150, ORUFI04G14390, ORUFI09G00240, ORUFI04G31130, ORUFI04G16590, ORUFI03G30160, ORUFI04G07130, EPlORUG00000000332, ORUFI05G05510, ORUFI06G12950, ORUFI09G17160, ORUFI09G18970, ORUFI08G11540, ORUFI02G30230, ORUFI12G16400, ORUFI12G14030, ORUFI04G30900, ORUFI05G05470, ORUFI03G18940, ORUFI10G06240, ORUFI01G36940, ORUFI07G17670, ORUFI01G03760, ORUFI09G17220,
ORUFI03G07590, ORUFI09G21310, ORUFI08G21160, ORUFI01G16270, ORUFI09G15020, EPlORUG00000003075, ORUFI02G20310, ORUFI08G23350, ORUFI03G10890, ORUFI09G21990, ORUFI11G17140, ORUFI02G00500, ORUFI05G29920, ORUFI01G07950, ORUFI11G12990, ORUFI01G29070, ORUFI06G19650, ORUFI02G37530, ORUFI05G08300, ORUFI10G04780, ORUFI12G16760, ORUFI07G07690, ORUFI06G08780, ORUFI02G27910, ORUFI10G11480,
ORUFI12G20130, ORUFI08G23550, ORUFI11G16610, ORUFI02G39080, ORUFI06G23510, ORUFI04G27540, ORUFI07G04650, ORUFI09G14870, ORUFI02G39670, ORUFI11G13490, ORUFI06G07790, ORUFI11G03160, ORUFI04G03300, ORUFI05G15820, ORUFI10G06830, ORUFI12G18810, ORUFI05G06380, ORUFI04G03980, ORUFI01G19860, ORUFI07G02230, ORUFI10G12260, ORUFI01G10840, ORUFI04G11680, ORUFI05G01990, ORUFI08G09750,
ORUFI06G21320, ORUFI02G26170, ORUFI12G20680, ORUFI03G10510, ORUFI09G02530, ORUFI01G06150, ORUFI03G27460, ORUFI02G25750, ORUFI06G28960, ORUFI09G19310, ORUFI03G30880, ORUFI11G11510, ORUFI01G48550, ORUFI09G12460, ORUFI06G00530, ORUFI04G29070, ORUFI10G18710, ORUFI10G16330, ORUFI08G03940, ORUFI01G18880, ORUFI03G31400, ORUFI11G10680, ORUFI03G15880, ORUFI02G01330, ORUFI05G12330,
ORUFI06G28220, ORUFI09G07000, ORUFI08G11380, ORUFI10G02360, ORUFI04G13940, ORUFI11G13280, ORUFI01G42710, ORUFI12G22570, ORUFI02G20840, ORUFI03G34640, ORUFI02G21850, ORUFI03G22580, ORUFI02G23380, ORUFI03G31200, ORUFI02G05720, ORUFI07G12900, ORUFI05G04320, ORUFI04G13070, ORUFI10G00720, ORUFI05G14330, ORUFI11G02180, ORUFI01G14110, ORUFI01G33430, ORUFI08G02310, ORUFI03G20030,
ORUFI05G10780, ORUFI01G05100, ORUFI03G23310, ORUFI02G06650, ORUFI03G10200, ORUFI01G14380, ORUFI11G14280, ORUFI04G09600, ORUFI12G05600, ORUFI11G11650, EPlORUG00000003141, ORUFI01G15590, ORUFI01G14880, ORUFI02G09760, ORUFI04G29680, ORUFI07G27790, ORUFI05G10130, ORUFI08G01210, ORUFI06G23960, ORUFI01G35870, ORUFI10G04430, ORUFI11G07080, ORUFI01G19920, ORUFI11G16360, ORUFI03G18010,
ORUFI11G06690, ORUFI04G18180, ORUFI06G13370, ORUFI11G00750, ORUFI07G10150, ORUFI01G12450, ORUFI10G20610, ORUFI06G25090, ORUFI09G20200, ORUFI01G15010, ORUFI03G35240, ORUFI06G26860, ORUFI09G03850, ORUFI10G17160, ORUFI02G38220, ORUFI01G12070, ORUFI11G08820, ORUFI07G09470, ORUFI03G35340, ORUFI03G12190, ORUFI02G15310, ORUFI04G10360, ORUFI12G20560, ORUFI09G11010, ORUFI06G27490,
ORUFI01G41270, ORUFI10G14150, ORUFI01G22040, ORUFI05G02500, ORUFI06G07320, ORUFI10G06260, ORUFI06G27210, ORUFI02G14110, ORUFI02G15280, ORUFI03G02250, ORUFI03G12660, ORUFI05G01600, ORUFI11G03490, ORUFI08G16450, ORUFI06G25060, ORUFI03G42030, ORUFI11G17930, ORUFI06G11560, ORUFI10G12110, ORUFI07G18420, ORUFI04G32560, ORUFI12G11030, ORUFI06G04690, ORUFI02G23740, ORUFI05G07970,
ORUFI03G39000, ORUFI06G21340, ORUFI11G05110, ORUFI03G28710, ORUFI03G21780, ORUFI04G07810, ORUFI01G12120, ORUFI12G05110, ORUFI04G11730, ORUFI09G08020, ORUFI07G22190, ORUFI05G14720, ORUFI06G26250, ORUFI12G22360, ORUFI07G20490, ORUFI01G32360, ORUFI10G18140, ORUFI06G28360, ORUFI03G31210, ORUFI09G10370, ORUFI10G09780, ORUFI07G07300, ORUFI03G41980, ORUFI08G10600, ORUFI02G38790,
ORUFI04G06620, ORUFI05G06630, ORUFI11G23140, ORUFI08G19920, EPlORUG00000000990, ORUFI01G28420, ORUFI02G05550, ORUFI12G15030, ORUFI08G21220, ORUFI01G27920, ORUFI02G03920, ORUFI05G11280, ORUFI05G03700, ORUFI12G11110, ORUFI09G01280, ORUFI01G34880, ORUFI06G17770, ORUFI03G05880, ORUFI07G21630, ORUFI03G25330, ORUFI11G07880, ORUFI04G19850, ORUFI03G40510, ORUFI05G04930, ORUFI11G07070,
ORUFI03G09520, ORUFI11G17790, ORUFI05G06540, ORUFI03G41160, ORUFI07G21060, ORUFI01G46690, ORUFI05G28240, EPlORUG00000001667, ORUFI09G05010, ORUFI12G13430, ORUFI08G19240, ORUFI11G19830, ORUFI07G25750, ORUFI07G27240, ORUFI05G15990, ORUFI02G18260, ORUFI12G16620, ORUFI06G18150, ORUFI07G08080, ORUFI11G05710, ORUFI08G04060, ORUFI07G16130, ORUFI10G17330, ORUFI08G07120, ORUFI10G20160,
ORUFI05G23260, ORUFI08G20500, ORUFI09G00410, ORUFI09G06020, ORUFI05G16510, ORUFI07G25420, ORUFI11G23940, ORUFI05G11200, ORUFI05G23480, ORUFI02G33620, ORUFI05G10620, ORUFI11G03930, ORUFI12G12300, ORUFI01G38640, ORUFI11G12790, ORUFI10G02530, ORUFI10G07190, ORUFI09G21400, ORUFI03G21880, ORUFI05G18410, ORUFI01G37540, ORUFI08G20930, ORUFI06G09260, ORUFI12G13860, ORUFI06G24670,
ORUFI02G23550, ORUFI03G43190, ORUFI10G10660, ORUFI04G12200, ORUFI06G06600, ORUFI08G19540, ORUFI01G17250, ORUFI07G27640, ORUFI03G36330, ORUFI08G10100, ORUFI05G19940, ORUFI06G29460, ORUFI05G19290, ORUFI06G12030, ORUFI04G23900, ORUFI01G22030, EPlORUG00000002812, ORUFI01G28030, ORUFI03G35200, ORUFI02G34620, ORUFI08G08930, ORUFI09G02840, ORUFI11G14720, ORUFI07G07240, ORUFI01G19810,
ORUFI09G05260, ORUFI02G09770, ORUFI08G17330, ORUFI05G20180, ORUFI04G21300, ORUFI01G28330, ORUFI04G19430, ORUFI02G31020, ORUFI06G27950, ORUFI06G19860, ORUFI06G05450, ORUFI12G11060, ORUFI01G20520, ORUFI12G13350, ORUFI03G24220, ORUFI05G05770, ORUFI11G20000, ORUFI03G37620, ORUFI02G01670, ORUFI04G00350, ORUFI05G28800, ORUFI01G20440, ORUFI06G07830, ORUFI09G21410, ORUFI02G34220,
ORUFI02G02580, ORUFI04G07370, ORUFI09G09370, ORUFI09G16600, ORUFI10G10540, ORUFI11G21540, ORUFI05G21120, ORUFI05G11560, ORUFI07G25710, ORUFI05G17000, ORUFI11G08520, ORUFI03G39640, EPlORUG00000001907, ORUFI06G15240, ORUFI10G16090, ORUFI09G08150, ORUFI05G07800, ORUFI07G06810, ORUFI06G04680, ORUFI05G05020, ORUFI08G11050, EPlORUG00000001434, ORUFI03G07410, ORUFI05G17740, ORUFI08G03180,
ORUFI03G19990, ORUFI01G26850, ORUFI07G03270, EPlORUG00000000565, ORUFI10G05360, ORUFI05G24020, ORUFI07G08110, ORUFI05G09680, ORUFI03G04550, ORUFI06G18570, ORUFI03G12950, ORUFI02G24240, ORUFI11G05980, ORUFI07G24470, ORUFI10G16250, ORUFI03G21800, ORUFI12G07480, ORUFI12G14780, ORUFI03G03890, ORUFI01G15910, ORUFI03G30910, ORUFI12G09980, ORUFI07G04720, ORUFI02G04920, ORUFI07G00880,
ORUFI01G20060, ORUFI03G43390, ORUFI09G20370, ORUFI01G18810, ORUFI04G08500, ORUFI06G00090, EPlORUG00000001644, ORUFI06G17870, ORUFI08G14800, ORUFI07G18850, ORUFI06G11760, ORUFI06G18510, ORUFI03G36320, ORUFI09G16220, ORUFI05G23810, ORUFI01G25200, ORUFI06G04590, ORUFI04G11290, ORUFI04G00360, ORUFI06G09630, ORUFI07G27250, ORUFI02G03480, ORUFI10G07470, ORUFI11G05490, ORUFI10G08920,
ORUFI02G20010, ORUFI11G02990, ORUFI03G34020, ORUFI02G24070, ORUFI06G27200, ORUFI09G18710, ORUFI03G43290, ORUFI11G19380, ORUFI05G06430, ORUFI08G04040, ORUFI02G01930, ORUFI06G08580, ORUFI02G16030, ORUFI08G14450, ORUFI11G07890, EPlORUG00000001544, ORUFI04G07630, ORUFI01G04700, ORUFI04G26620, ORUFI06G28690, ORUFI08G05890, ORUFI01G26040, ORUFI07G08520, ORUFI02G22590, ORUFI02G19070,
ORUFI04G29130, ORUFI03G17980, ORUFI02G01240, ORUFI03G09950, ORUFI06G17680, ORUFI05G07900, ORUFI01G15320, ORUFI10G10650, ORUFI09G10480, ORUFI06G04550, ORUFI07G12240, ORUFI05G19980, ORUFI02G13570, ORUFI10G07810, ORUFI05G05840, ORUFI05G11860, ORUFI01G21320, ORUFI12G15150, ORUFI08G22610, ORUFI02G39910, ORUFI06G27120, ORUFI07G21210, ORUFI04G20690, ORUFI05G26070, ORUFI01G21100,
ORUFI03G30780, ORUFI02G26600, ORUFI09G16490, ORUFI06G21380, ORUFI09G12010, ORUFI01G35620, ORUFI04G22420, ORUFI07G19230, ORUFI05G01520, ORUFI12G10920, ORUFI07G11250, ORUFI11G15820, ORUFI10G04550, ORUFI04G08070, ORUFI07G13500, ORUFI01G09770, ORUFI08G22910, ORUFI06G18980, EPlORUG00000000337, ORUFI01G15410, ORUFI01G19180, ORUFI07G01580, ORUFI02G03690, ORUFI03G11240, ORUFI07G01880,
ORUFI02G19110, ORUFI11G00220, ORUFI06G27710, ORUFI03G02800, ORUFI03G34120, ORUFI01G20720, ORUFI02G12720, ORUFI10G09390, ORUFI06G13970, ORUFI08G24520, ORUFI03G41200, ORUFI02G05540, ORUFI06G06910, ORUFI07G13900, ORUFI07G14710, ORUFI05G14950, ORUFI01G17370, ORUFI10G07650, ORUFI11G06830, ORUFI04G04950, ORUFI07G10130, ORUFI01G41720, ORUFI09G10100, ORUFI10G19770, ORUFI02G30380,
ORUFI04G08800, ORUFI01G43770, ORUFI06G11730, ORUFI01G44930, ORUFI08G24530, ORUFI01G03150, ORUFI11G15110, ORUFI06G06810, EPlORUG00000002630, ORUFI05G24040, ORUFI04G31030, ORUFI03G14140, ORUFI09G05670, ORUFI12G03530, ORUFI05G04860, ORUFI03G01740, ORUFI12G04140, ORUFI02G15260, ORUFI02G09600, ORUFI09G03840, ORUFI03G07400, ORUFI05G06210, ORUFI01G02370, ORUFI01G08980, ORUFI02G26840,
ORUFI04G09500, ORUFI02G26880, ORUFI07G10420, ORUFI03G32500, ORUFI10G18000, EPlORUG00000002904, ORUFI01G42370, ORUFI03G02340, ORUFI02G10890, ORUFI06G05320, ORUFI06G13480, ORUFI01G21310, ORUFI02G05480, ORUFI06G14840, ORUFI01G30950, ORUFI02G18470, ORUFI12G00380, ORUFI05G29330, ORUFI08G19000, ORUFI04G08080, ORUFI04G11860, ORUFI04G20140, ORUFI04G24260, ORUFI01G47350, ORUFI05G25740,
ORUFI11G22480, ORUFI07G26540, ORUFI07G05200, ORUFI08G12180, ORUFI04G04310, ORUFI05G12270, ORUFI07G11460, EPlORUG00000000426, ORUFI01G25170, ORUFI11G08280, ORUFI11G03550, ORUFI11G00420, ORUFI01G03020, ORUFI05G03430, ORUFI07G21900, ORUFI03G22600, ORUFI03G01970, ORUFI08G10580, ORUFI01G43690, ORUFI07G08210, ORUFI11G11410, ORUFI01G46450, ORUFI05G17460, ORUFI05G09550, ORUFI03G38360,
ORUFI07G16610, ORUFI06G05280, ORUFI11G20390, ORUFI07G04200, ORUFI08G15140, ORUFI08G20160, ORUFI12G17370, ORUFI07G17880, ORUFI02G36320, ORUFI05G16070, ORUFI01G05290, ORUFI10G20950, ORUFI04G15570, EPlORUG00000002359, ORUFI04G08350, ORUFI07G06860, ORUFI11G23180, ORUFI06G27410, ORUFI12G04490, ORUFI02G38780, ORUFI03G37920, ORUFI03G18100, ORUFI09G02700, ORUFI08G23420
